Hydrogen sulfide biosynthesis in Actinobacillus ureae ATCC 25976

Class: Sulfur metabolism. Proteins placed by automatic annotation (unreviewed entries).

Sub-pathway: hydrogen sulfide from sulfite (NADPH route)
Step 1 of 1: assimilatory sulfite reductase (NADPH) (EC 1.8.1.2). Genes: HMPREF0027_2214 (E8KK47), cysI (HMPREF0027_2215, E8KK48)
  hydrogen sulfide + 3 NADP(+) + 3 H2O = sulfite + 3 NADPH + 4 H(+) [RHEA:13801]
